MapMan bin: Multi-process regulation > calcium-dependent signalling > SnRK2-interacting calcium sensor activities > SRC1-clade calcium sensor
Species: Solanum lycopersicum
Database: MapMan bin assignment (PLAZA 5.0)
Identifier: 27.7.3.3
Parent bin: Multi-process regulation > calcium-dependent signalling > SnRK2-interacting calcium sensor activities

Genes assigned to this bin (2):
- LOC101248133 (uncharacterized LOC101248133)
- LOC101252752 (uncharacterized LOC101252752)
